# Acinetobacter cumulans WCHAc060092

Carbohydrate-active enzymes of this genome, by CAZy family (locus or protein name [GenBank protein]).
Taxonomy ID: 2136182
Lineage: cellular organisms; Bacteria; Pseudomonadati; Pseudomonadota; Gammaproteobacteria; Moraxellales; Moraxellaceae; Acinetobacter
Glycoside Hydrolases (GH) in 14 proteins; GlycosylTransferases (GT) in 31 proteins; Carbohydrate Esterases (CE) in 3 proteins; Carbohydrate-Binding Modules (CBM) in 5 proteins

GH3
  C9E88_006615 (NagZ) [QCO21208.1]
GH23
  C9E88_016355 [QCO23084.1]
  C9E88_015370 [QCO22905.1]
  C9E88_016340 [QCO23081.1]
  C9E88_011095 [QCO21986.1]
  C9E88_001675 [QCO20320.1]
  C9E88_015385 [QCO22908.1]
GH23+CBM50+CBM50+CBM50+CBM50+CBM50+CBM50+CBM50+CBM50
  C9E88_008735 [QCO21580.1]
GH25
  C9E88_003110 [QCO20582.1]
GH103
  C9E88_014780 (MltB) [QCO22665.1]
  C9E88_004385 [QCO20798.1]
GHnc
  C9E88_014935 (MltG) [QCO22900.1]
  C9E88_014785 [QCO22666.1]
GT2
  C9E88_002500 [QCO20470.1]
  C9E88_001170 [QCO20231.1]
  C9E88_010210 (PgaC) [QCO21828.1]
  C9E88_002470 [QCO20465.1]
  C9E88_011025 (fragment) [QCO22869.1]
GT4
  C9E88_006250 [QCO21135.1]
  C9E88_006810 [QCO21245.1]
  C9E88_003820 [QCO20698.1]
  C9E88_001150 [QCO20228.1]
  C9E88_002460 [QCO20463.1]
  C9E88_003880 [QCO20710.1]
  C9E88_009100 [QCO21639.1]
  C9E88_001155 [QCO20229.1]
  C9E88_003810 (WcaI) [QCO20696.1]
  C9E88_003885 [QCO20711.1]
  C9E88_002490 [QCO20468.1]
  C9E88_003890 [QCO20712.1]
  C9E88_001165 [QCO20230.1]
  C9E88_009110 [QCO21641.1]
GT4+GT4
  C9E88_009080 [QCO21635.1]
GT19
  C9E88_011190 [QCO22005.1]
GT28
  C9E88_004880 (MurG) [QCO20891.1]
GT30
  C9E88_004995 [QCO20914.1]
GT32
  C9E88_002480 [QCO20467.1]
GT51
  C9E88_008125 (MtgA) [QCO21480.1]
  C9E88_014320 (MrcB) [QCO22580.1]
  C9E88_002585 (PonA) [QCO20487.1]
GT107
  C9E88_009105 [QCO21640.1]
GT119
  C9E88_011445 (RodA) [QCO22053.1]
  C9E88_002885 (FtsW) [QCO20539.1]
GTnc
  C9E88_002475 [QCO20466.1]
CE4
  C9E88_012085 (PuuE) [QCO22166.1]
CE4+GH153
  C9E88_010205 (PgaB) [QCO21827.1]
CE11
  C9E88_004910 [QCO20897.1]
CBM50
  C9E88_007535 (LysM) [QCO21373.1]
  C9E88_003195 [QCO20593.1]
  C9E88_009520 [QCO21711.1]
  C9E88_003370 [QCO20626.1]